MapMan bin: Multi-process regulation > TOR (Target Of Rapamycin) signalling > protein kinase (YAK1)
Species: Secale cereale
Database: MapMan bin assignment (PLAZA 5.0)
Identifier: 27.10.3
Parent bin: Multi-process regulation > TOR (Target Of Rapamycin) signalling

Genes assigned to this bin (3):
- GWHGASIY031040
- GWHGASIY032894
- GWHGASIY010613
